Pyruvate fermentation to lactate in [Clostridium] cellulosi

Class: Fermentation. Proteins placed by automatic annotation (unreviewed entries).

Sub-pathway: (S)-lactate from pyruvate
Step 1 of 1: L-lactate dehydrogenase (EC 1.1.1.27). Genes: ldh (CCDG5_1474, A0A078KTX8)
  (S)-lactate + NAD(+) = pyruvate + NADH + H(+) [RHEA:23444]
